One subsystem of EMBL GEMs Sediminibacterium ginsengisoli DSM 22335, a genome-scale metabolic model of Sediminibacterium ginsengisoli DSM 22335: 4 reactions and 3 genes.
The model file names no subsystems; reactions are grouped by the subsystem or pathway that their identifiers have in BiGG, VMH, KEGG or MetaCyc, so a group may be only a fragment of its pathway.

1. Dihydrodipicolinate reductase (NADH) reversible, EC 1.3.1.26
   2,3-Dihydrodipicolinate + H+ + NADH <=> NAD+ + 2,3,4,5-Tetrahydrodipicolinate  (cytosol)
   Genes: WP_078830184.1

2. L-2,3,4,5-tetrahydrodipicolinate N2-acetyltransferase, EC 2.3.1.89
   Acetyl-CoA + H2O + 2,3,4,5-Tetrahydrodipicolinate => CoA + N-Acetyl-L-2-amino-6-oxopimelate  (cytosol)
   Genes: WP_078831069.1

3. E N-acetyl-L,L-diaminopimelate aminotransferase, EC 2.6.1.-
   L-Glutamate + N-Acetyl-L-2-amino-6-oxopimelate <=> 2-Oxoglutarate + N6-Acetyl-LL-2,6-diaminoheptanedioate  (cytosol)
   Genes: WP_078831189.1

4. N-acetyl-L,L-diaminopimelate deacetylase, EC 3.5.1.47
   H2O + N6-Acetyl-LL-2,6-diaminoheptanedioate <=> LL-2,6-Diaminoheptanedioate + Acetate  (cytosol)

Genes: WP_078831189.1, WP_078830184.1, WP_078831069.1

Subsystem: Lysine biosynthesis